# Helicoverpa SNPV AC53

Carbohydrate-active enzymes of this genome, by CAZy family (locus or protein name [GenBank protein]).
Taxonomy ID: 1569367
Lineage: Viruses; Viruses incertae sedis; Naldaviricetes; Lefavirales; Baculoviridae; Alphabaculovirus; Alphabaculovirus helarmigerae; Helicoverpa armigera nucleopolyhedrovirus
Glycoside Hydrolases (GH) in 1 proteins; GlycosylTransferases (GT) in 2 proteins; Polysaccharide Lyases (PL) in 1 proteins; Auxiliary Activitys (AA) in 1 proteins; Carbohydrate-Binding Modules (CBM) in 4 proteins

GH18
  HaSNPV-AC53_041 [AIG63083.1]
GT1
  HaSNPV-AC53_129 [AIG63170.1]
GT8
  HaSNPV-AC53_099 [AIG63140.1]
PL23
  HaSNPV-AC53_098 [AIG63139.1]
AA10
  HaSNPV-AC53_058 [AIG63100.1]
CBM14
  HaSNPV-AC53_077 [AIG63118.1]
  HaSNPV-AC53_085 [AIG63126.1]
  HaSNPV-AC53_012 [AIG63054.1]
  HaSNPV-AC53_012 [AIG63054.2]